Organism: Pistacia vera

Inferred computationally, by protein orthology, from the curated rice pathway; names of forms and residue numbers follow that pathway's proteins.

Steps, following the curated links (steps without a link are placed after those that make their inputs):

Step 1: Formation of 3-ketosphinganine
Inputs: L-Ser [cytosol] + PALM-CoA [cytosol]
Outputs: 3-ketosphinganine [endoplasmic reticulum membrane] + CO2 [cytosol] + CoA-SH [cytosol]
Catalyst: SPT [endoplasmic reticulum membrane], serine C-palmitoyltransferase activity (EC 2.3.1.50)
Where:
  L-Ser = L-serine zwitterion
  PALM-CoA = palmitoyl-CoA(4-)
  3-ketosphinganine = 3-dehydrosphinganine
  CoA-SH = coenzyme A(4-)
  SPT = any of LOC116111279, LOC116115055

Step 2: Formation of sphinganine
Inputs: 3-ketosphinganine [endoplasmic reticulum membrane] + NADPH [cytosol]
Outputs: SPA [endoplasmic reticulum membrane] + NADP+ [cytosol]
Catalyst: LOC116135029 [endoplasmic reticulum membrane], 3-dehydrosphinganine reductase activity (EC 1.1.1.102)
Where:
  SPA = sphinganine

Step 3: Formation of SPAP
Inputs: SPA [endoplasmic reticulum membrane] + ATP [cytosol]
Outputs: ADP [cytosol] + SPAP [cytosol]
Catalyst: LOC116108000 [cytosol], sphingosine kinase activity (EC 2.7.1.91)
Where:
  SPAP = sphinganine 1-phosphate(1-)
Next: step 4

Step 4: Formation of phosphoethanolamine
Inputs: SPAP
Outputs: HXAL + PETA
Takes place in: cytosol
Catalyst: LOC116131298 [endoplasmic reticulum membrane], sphinganine-1-phosphate aldolase activity (EC 4.1.2.27)
Where:
  HXAL = hexadecanal
  PETA = O-phosphoethanolamine

Step 5: Formation of dihydroceramide
Inputs: SPA [endoplasmic reticulum membrane] + LCFA-CoA [cytosol]
Outputs: DHCE [endoplasmic reticulum membrane] + CoA-SH [cytosol]
Catalyst: Homologues of SAT [endoplasmic reticulum membrane], sphingosine N-acyltransferase activity (EC 2.3.1.24)
Where:
  LCFA-CoA = long-chain fatty acyl-CoA
  DHCE = dihydroceramide
  Homologues of SAT = any of LOC116118499, LOC116140883
Next: step 8, step 7, step 6

Step 6: Formation of ceramide 1-phosphate
Inputs: CERA [endoplasmic reticulum membrane] + ATP [cytosol]
Outputs: ADP [cytosol] + C1P [endoplasmic reticulum membrane]
Catalyst: Homologues of CERK [cytosol], ceramide kinase activity (EC 2.7.1.138)
Where:
  CERA = N-acylsphingoid
  C1P = N-acylsphingosine 1-phosphate
  Homologues of CERK = any of LOC116140453, LOC116139697

Step 7: Formation of phytoceramide
Inputs: O2 [cytosol] + DHCE [endoplasmic reticulum membrane] + NADPH [cytosol]
Outputs: phytoceramide [endoplasmic reticulum membrane] + H2O + NADP+ [cytosol]
Catalyst: Homologues of FAH [endoplasmic reticulum membrane], fatty acid 2-hydroxylase activity
Where:
  Homologues of FAH = any of LOC116134041, EVM0012744

Step 8: Formation of CERA
Inputs: DHCE [endoplasmic reticulum membrane] + O2 [cytosol] + NADPH [cytosol]
Outputs: CERA [endoplasmic reticulum membrane] + H2O + NADP+ [cytosol]
Catalyst: EVM0000532 [endoplasmic reticulum membrane], sphingolipid delta-4 desaturase activity (EC 1.14.19.17)

Genes (12): EVM0000532, EVM0012744, LOC116108000, LOC116111279, LOC116115055, LOC116118499, LOC116131298, LOC116134041, LOC116135029, LOC116139697, LOC116140453, LOC116140883

These steps make up the pathway: Sphingolipid metabolism
Plant Reactome R-PVE-1119325; GO: sphingolipid metabolic process (GO:0006665)

Parent pathway: Fatty acid and lipid metabolism